L-methionine biosynthesis via salvage pathway in Gossypium australe

Class: Amino-acid biosynthesis. Proteins placed by automatic annotation (unreviewed entries).

Sub-pathway: L-methionine from S-methyl-5-thio-alpha-D-ribose 1-phosphate
Step 1 of 6: S-methyl-5-thioribose-1-phosphate isomerase (EC 5.3.1.23). Genes: mri1 (EPI10_012570, A0A5B6UJD7), mri1 (EPI10_030115, A0A5B6WW32)
  5-(methylsulfanyl)-alpha-D-ribose 1-phosphate = 5-(methylsulfanyl)-D-ribulose 1-phosphate [RHEA:19989]
Step 5 of 6: acireductone dioxygenase (Fe(2+)-requiring) (EC 1.13.11.54); acireductone dioxygenase (Ni(2+)-requiring) (EC 1.13.11.53). Genes: EPI10_007414 (A0A5B6WWL9)
  1,2-dihydroxy-5-(methylsulfanyl)pent-1-en-3-one + O2 = 4-methylsulfanyl-2-oxobutanoate + formate + 2 H(+) [RHEA:24504]
  1,2-dihydroxy-5-(methylsulfanyl)pent-1-en-3-one + O2 = 3-(methylsulfanyl)propanoate + CO + formate + 2 H(+) [RHEA:14161]
